# RNA processing > RNA 3'-end processing > mRNA polyadenylation > poly(A) RNA polymerase activity > poly(A) RNA polymerase

Organism: Eragrostis curvula
Source: MapMan bin assignment (PLAZA 5.0)

Genes assigned to this bin (9):
EJB05_00870, EJB05_06879, EJB05_10471, EJB05_24938, EJB05_34749, EJB05_39533, EJB05_41242, EJB05_44788, EJB05_50543

Identifier: 16.3.1.1.1
Parent bin: RNA processing > RNA 3'-end processing > mRNA polyadenylation > poly(A) RNA polymerase activity
